D-glycero-D-manno-heptose 7-phosphate biosynthesis in Marinifilum breve

Class: Carbohydrate biosynthesis. Proteins placed by automatic annotation (unreviewed entries).

Sub-pathway: D-glycero-alpha-D-manno-heptose 7-phosphate and D-glycero-beta-D-manno-heptose 7-phosphate from sedoheptulose 7-phosphate
Step 1 of 1: D-sedoheptulose-7-phosphate isomerase (EC 5.3.1.28). Genes: gmhA (DF185_13410, A0A2V4A0P9)
  2 D-sedoheptulose 7-phosphate = D-glycero-alpha-D-manno-heptose 7-phosphate + D-glycero-beta-D-manno-heptose 7-phosphate [RHEA:27489]
